Primary root development

Organism: Aegilops tauschii
Source: Plant Reactome R-ATA-9030654; GO: primary root development (GO:0080022)

Inferred computationally, by protein orthology, from the curated rice pathway; names of forms and residue numbers follow that pathway's proteins.

Parent pathway: Root structure development

Steps (the source gives no order):

Step 1. Expression of CINV1
Outputs: LOC109735913
Takes place in: cytosol

Step 2. Expression of DGL1
Outputs: AET7Gv21007600
Takes place in: nucleoplasm

Step 3. Expression of EL5
Outputs: LOC109740460
Takes place in: plasma membrane

Step 4. Expression of ERF2
Outputs: Homologues of ERF2
Takes place in: nucleoplasm
Where:
  Homologues of ERF2 = any of AET7Gv20370400, AET7Gv20370300

Step 5. Expression of GATB
Outputs: LOC109777065
Takes place in: mitochondrial matrix

Step 6. Expression of GLU3
Outputs: Homologues of GLU3
Takes place in: plasma membrane
Where:
  Homologues of GLU3 = any of LOC109748846, LOC109770358

Step 7. Expression of GNA1
Outputs: AET5Gv20622300
Takes place in: cytosol

Step 8. Expression of MOGS
Outputs: AET3Gv20955400
Takes place in: endoplasmic reticulum membrane

Step 9. Expression of SHB
Outputs: AET1Gv20591800
Takes place in: nucleoplasm

Step 10. Expression of SPR1
Outputs: LOC109767943
Takes place in: mitochondrion

Step 11. Expression of TOP1
Outputs: Homologues of TOP1
Takes place in: nucleoplasm
Where:
  Homologues of TOP1 = any of AET7Gv20754400, LOC109750029, AET2Gv21093800

Step 12. Expression of ORC3
Outputs: AET7Gv20535700
Takes place in: nucleoplasm

Step 13. Proteosomal degradation of IAA13
Inputs: LOC109786394
Takes place in: nucleoplasm

Step 14. Expression of LBD1-8
Outputs: LOC109743335
Takes place in: nucleoplasm

Participating genes (18): AET1Gv20591800, AET2Gv21093800, AET3Gv20955400, AET5Gv20622300, AET7Gv20370300, AET7Gv20370400, AET7Gv20535700, AET7Gv20754400, AET7Gv21007600, LOC109735913, LOC109740460, LOC109743335, LOC109748846, LOC109750029, LOC109767943, LOC109770358, LOC109777065, LOC109786394